One subsystem of EMBL GEMs Sphingopyxis granuli TFA, a genome-scale metabolic model of Sphingopyxis granuli TFA: 117 reactions and 35 genes.
The model file names no subsystems; reactions are grouped by the subsystem or pathway that their identifiers have in BiGG, VMH, KEGG or MetaCyc, so a group may be only a fragment of its pathway.

reaction | equation | compartment | EC | gene rule | PMID
2-Acyl-sn-glycero-3-phosphoethanolamine (n-C16:0) transporter via facilitated diffusion (periplasm) | 2-Acyl-sn-glycero-3-phosphoethanolamine (n-C16:0) [periplasm] → 2-Acyl-sn-glycero-3-phosphoethanolamine (n-C16:0) [cytosol] | several | - | - | -
2-Acyl-sn-glycero-3-phosphoethanolamine (n-C18:0) transporter via facilitated diffusion (periplasm) | 2-Acyl-sn-glycero-3-phosphoethanolamine (n-C18:0) [periplasm] → 2-Acyl-sn-glycero-3-phosphoethanolamine (n-C18:0) [cytosol] | several | - | - | -
2-Acyl-sn-glycero-3-phosphoglycerol (n-C12:0) transporter via facilitated diffusion (periplasm) | 2-Acyl-sn-glycero-3-phosphoglycerol (n-C12:0) [periplasm] → 2-Acyl-sn-glycero-3-phosphoglycerol (n-C12:0) [cytosol] | several | - | - | -
2-Acyl-sn-glycero-3-phosphoglycerol (n-C14:0) transporter via facilitated diffusion (periplasm) | 2-Acyl-sn-glycero-3-phosphoglycerol (n-C14:0) [periplasm] → 2-Acyl-sn-glycero-3-phosphoglycerol (n-C14:0) [cytosol] | several | - | - | -
2-Acyl-sn-glycero-3-phosphoglycerol (n-C14:1) transporter via facilitated diffusion (periplasm) | 2-Acyl-sn-glycero-3-phosphoglycerol (n-C14:1) [periplasm] → 2-Acyl-sn-glycero-3-phosphoglycerol (n-C14:1) [cytosol] | several | - | - | -
2-Acyl-sn-glycero-3-phosphoglycerol (n-C16:0) transporter via facilitated diffusion (periplasm) | 2-Acyl-sn-glycero-3-phosphoglycerol (n-C16:0) [periplasm] → 2-Acyl-sn-glycero-3-phosphoglycerol (n-C16:0) [cytosol] | several | - | - | -
2-Acyl-sn-glycero-3-phosphoglycerol (n-C16:1) transporter via facilitated diffusion (periplasm) | 2-Acyl-sn-glycero-3-phosphoglycerol (n-C16:1) [periplasm] → 2-Acyl-sn-glycero-3-phosphoglycerol (n-C16:1) [cytosol] | several | - | - | -
2-Acyl-sn-glycero-3-phosphoglycerol (n-C18:0) transporter via facilitated diffusion (periplasm) | 2-Acyl-sn-glycero-3-phosphoglycerol (n-C18:0) [periplasm] → 2-Acyl-sn-glycero-3-phosphoglycerol (n-C18:0) [cytosol] | several | - | - | -
2-Acyl-sn-glycero-3-phosphoglycerol (n-C18:1) transporter via facilitated diffusion (periplasm) | 2-Acyl-sn-glycero-3-phosphoglycerol (n-C18:1) [periplasm] → 2-Acyl-sn-glycero-3-phosphoglycerol (n-C18:1) [cytosol] | several | - | - | -
4-hydroxybenzoaldehyde transport in via proton symport  (periplasm) | H+ [periplasm] + 4-Hydroxybenzaldehyde [periplasm] → H+ [cytosol] + 4-Hydroxybenzaldehyde [cytosol] | several | - | - | -
4 hydroxyphenylacetate transport in via proton symport periplasm | H+ [periplasm] + 4-Hydroxyphenylacetate [periplasm] → H+ [cytosol] + 4-Hydroxyphenylacetate [cytosol] | several | - | WP_067180392.1 or WP_067183371.1 | -
Acetate reversible transport via proton symport (periplasm) | Acetate [periplasm] + H+ [periplasm] ⇌ Acetate [cytosol] + H+ [cytosol] | several | - | WP_067179785.1 | -
D-alanyl-D-alanine (DalaDala) transport via ABC system (periplasm) | ATP [cytosol] + H2O [cytosol] + D-Alanyl-D-alanine [periplasm] → ADP [cytosol] + D-Alanyl-D-alanine [cytosol] + H+ [cytosol] + Phosphate [cytosol] | several | - | - | -
L-alanine transport in via proton symport (periplasm) | L-Alanine [periplasm] + H+ [periplasm] → L-Alanine [cytosol] + H+ [cytosol] | several | - | WP_067185899.1 | -
L-arginine transport via ABC system (periplasm) | ATP [cytosol] + H2O [cytosol] + L-Arginine [periplasm] → ADP [cytosol] + L-Arginine [cytosol] + H+ [cytosol] + Phosphate [cytosol] | several | 3.6.3.21 | WP_067179823.1 and WP_067179828.1 and WP_067186771.1 | -
Arginine/agmatine antiport (periplasm) | Agmatine [cytosol] + L-Arginine [periplasm] ⇌ L-Arginine [cytosol] + Agmatine [periplasm] | several | - | - | -
Arsenite transporter via sodium antiport (periplasm) | Arsenite [cytosol] + Sodium [periplasm] → Sodium [cytosol] + Arsenite [periplasm] | several | - | WP_067186675.1 | -
L-aspartate transport via ABC system (periplasm) | ATP [cytosol] + H2O [cytosol] + L-Aspartate [periplasm] → ADP [cytosol] + L-Aspartate [cytosol] + H+ [cytosol] + Phosphate [cytosol] | several | 3.6.3.21 | WP_067179823.1 and WP_067179828.1 and WP_067186771.1 | -
Aspartate transport via proton symport (2 H) (periplasm) | L-Aspartate [periplasm] + 2 H+ [periplasm] → L-Aspartate [cytosol] + 2 H+ [cytosol] | several | - | WP_067179785.1 | -
L-aspartate transport in via proton symport (periplasm) | L-Aspartate [periplasm] + H+ [periplasm] → L-Aspartate [cytosol] + H+ [cytosol] | several | - | WP_067181885.1 | -
Beta-alanine transport in via proton symport (periplasm) | Beta-Alanine [periplasm] + H+ [periplasm] → Beta-Alanine [cytosol] + H+ [cytosol] | several | - | WP_067185899.1 | -
Butanol transport via proton symport (periplasm) | H+ [periplasm] + Butanol [periplasm] ⇌ H+ [cytosol] + Butanol [cytosol] | several | - | - | -
Benzyl alcohol transport in via proton symport (periplasm) | H+ [periplasm] + Benzyl alcohol [periplasm] → H+ [cytosol] + Benzyl alcohol [cytosol] | several | - | - | -
Benzoate transport in via proton symport (periplasm) | H+ [periplasm] + Benzoate [periplasm] → H+ [cytosol] + Benzoate [cytosol] | several | - | WP_067179785.1 | -
Calcium transport via ABC system (periplasm) | ATP [cytosol] + H2O [cytosol] + Calcium [periplasm] → ADP [cytosol] + Calcium [cytosol] + H+ [cytosol] + Phosphate [cytosol] | several | 3.6.3.8 | WP_030090327.1 | -
Catechol transport via diffusion   periplasm | Catechol [periplasm] ⇌ Catechol [cytosol] | several | - | - | -
Cellobiose transport via PEPPyr PTS | Phosphoenolpyruvate [cytosol] + Cellobiose [extracellular space] → Pyruvate [cytosol] + 6pgg c [cytosol] | several | - | - | -
L-Cysteinylglycine (Cys-Gly) transport via ABC system (periplasm) | ATP [cytosol] + H2O [cytosol] + Cys-Gly [periplasm] → ADP [cytosol] + Cys-Gly [cytosol] + H+ [cytosol] + Phosphate [cytosol] | several | - | - | -
CO2 transporter via diffusion (periplasm) | CO2 [periplasm] ⇌ CO2 [cytosol] | several | - | none (spontaneous) | -
L-carnitine outward transport (H+ antiport) | L-Carnitine [periplasm] + H+ [periplasm] ⇌ L-Carnitine [cytosol] + H+ [cytosol] | several | - | WP_067183865.1 | -
Crotonobetaine transport via ABC system (periplasm) | ATP [cytosol] + H2O [cytosol] + Crotonobetaine [periplasm] → ADP [cytosol] + Crotonobetaine [cytosol] + H+ [cytosol] + Phosphate [cytosol] | several | - | - | -
Cronobetaine outward transport (H+ antiport) | Crotonobetaine [periplasm] + H+ [periplasm] ⇌ Crotonobetaine [cytosol] + H+ [cytosol] | several | - | WP_067183865.1 | -
Cyanate transport via proton symport (periplasm) | Cyanate [periplasm] + H+ [periplasm] → Cyanate [cytosol] + H+ [cytosol] | several | - | WP_067184460.1 | -
D-alanine transport in via proton symport (periplasm) | D-Alanine [periplasm] + H+ [periplasm] → D-Alanine [cytosol] + H+ [cytosol] | several | - | WP_067185899.1 | -
Ethanol reversible transport via diffusion (periplasm) | Ethanol [periplasm] ⇌ Ethanol [cytosol] | several | - | none (spontaneous) | -
Fatty-acid--CoA ligase (isobutanoate transport via vectoral Co-A coupling) | ATP [cytosol] + CoA [cytosol] + H+ [periplasm] + Isobutyrate [periplasm] → AMP [cytosol] + H+ [cytosol] + Diphosphate [cytosol] + Isobutyryl-CoA [cytosol] | several | - | WP_067184529.1 | -
Fatty-acid--CoA ligase (butanoate transport via vectoral Co-A coupling) | ATP [cytosol] + CoA [cytosol] + Butyrate (n-C4:0) [periplasm] + H+ [periplasm] → AMP [cytosol] + Butanoyl-CoA [cytosol] + H+ [cytosol] + Diphosphate [cytosol] | several | - | WP_067184529.1 | -
Fatty-acid--CoA ligase (isovalerate transport via vectoral Co-A coupling) | ATP [cytosol] + CoA [cytosol] + H+ [periplasm] + 3-Methylbutanoic acid [periplasm] → AMP [cytosol] + H+ [cytosol] + Diphosphate [cytosol] + Isovaleryl-CoA [cytosol] | several | - | WP_067184529.1 | -
Enterochelin transport (secretion) | Enterochelin [cytosol] + H+ [periplasm] → H+ [cytosol] + Enterochelin [periplasm] | several | - | WP_067183779.1 | -
Fumarate transport via proton symport (2 H) (periplasm) | Fumarate [periplasm] + 2 H+ [periplasm] → Fumarate [cytosol] + 2 H+ [cytosol] | several | - | WP_067179785.1 | -
D-galacturonate transport via proton symport, reversible (periplasm) | D-Galacturonate [periplasm] + H+ [periplasm] ⇌ D-Galacturonate [cytosol] + H+ [cytosol] | several | - | WP_067180440.1 | -
D-glucuronate transport via proton symport, reversible (periplasm) | D-Glucuronate [periplasm] + H+ [periplasm] ⇌ D-Glucuronate [cytosol] + H+ [cytosol] | several | - | WP_067180440.1 | -
L-glutamate transport via ABC system (periplasm) | ATP [cytosol] + H2O [cytosol] + L-Glutamate [periplasm] → ADP [cytosol] + L-Glutamate [cytosol] + H+ [cytosol] + Phosphate [cytosol] | several | 3.6.3.21 | WP_067179823.1 and WP_067179828.1 and WP_067186771.1 | -
L-glutamate transport via proton symport, reversible (periplasm) | L-Glutamate [periplasm] + H+ [periplasm] ⇌ L-Glutamate [cytosol] + H+ [cytosol] | several | - | WP_067181885.1 | -
Glycine betaine transport via proton symport (periplasm) | Glycine betaine [periplasm] + H+ [periplasm] → Glycine betaine [cytosol] + H+ [cytosol] | several | - | WP_067183865.1 | -
Sn-Glycerol 3-phosphate transport via ABC system (periplasm) | ATP [cytosol] + H2O [cytosol] + Glycerol 3-phosphate [periplasm] → ADP [cytosol] + Glycerol 3-phosphate [cytosol] + H+ [cytosol] + Phosphate [cytosol] | several | 3.6.3.20 | - | -
Glycerol transport via channel (periplasm) | Glycerol [cytosol] ⇌ Glycerol [periplasm] | several | - | none (spontaneous) | -
Glycine transport in via proton symport (periplasm) | Glycine [periplasm] + H+ [periplasm] → Glycine [cytosol] + H+ [cytosol] | several | - | WP_067185899.1 | -
H2O transport via diffusion (periplasm) | H2O [periplasm] ⇌ H2O [cytosol] | several | - | WP_067107091.1 (can also be spontaneous) | -
Hydrogen transport diffusion (periplasm) | H2 [periplasm] ⇌ H2 [cytosol] | several | - | none (spontaneous) | -
Hexanoate transport via proton symport, reversible (periplasm) | H+ [periplasm] + Hexanoate (n-C6:0) [periplasm] ⇌ H+ [cytosol] + Hexanoate (n-C6:0) [cytosol] | several | - | - | -
L-histidine transport via ABC system (periplasm) | ATP [cytosol] + H2O [cytosol] + L-Histidine [periplasm] → ADP [cytosol] + H+ [cytosol] + L-Histidine [cytosol] + Phosphate [cytosol] | several | 3.6.3.21 | WP_067179823.1 and WP_067179828.1 and WP_067186771.1 | -
L-isoleucine transport via ABC system (periplasm) | ATP [cytosol] + H2O [cytosol] + L-Isoleucine [periplasm] → ADP [cytosol] + H+ [cytosol] + L-Isoleucine [cytosol] + Phosphate [cytosol] | several | - | WP_067179823.1 and WP_067179828.1 and WP_067186771.1 | -
L-alanyl-D-glutamate transport in via proton symport (periplasm) | L-alanine-D-glutamate [periplasm] + H+ [periplasm] → L-alanine-D-glutamate [cytosol] + H+ [cytosol] | several | - | WP_067183376.1 | -
L-alanyl-L-glutamate transport in via proton symport (periplasm) | L-alanine-L-glutamate [periplasm] + H+ [periplasm] → L-alanine-L-glutamate [cytosol] + H+ [cytosol] | several | - | WP_067183376.1 | -
L-leucine transport via ABC system (periplasm) | ATP [cytosol] + H2O [cytosol] + L-Leucine [periplasm] → ADP [cytosol] + H+ [cytosol] + L-Leucine [cytosol] + Phosphate [cytosol] | several | - | WP_067179823.1 and WP_067179828.1 and WP_067186771.1 | -
Malate transport via proton symport (2 H) (periplasm) | 2 H+ [periplasm] + L-Malate [periplasm] → 2 H+ [cytosol] + L-Malate [cytosol] | several | - | WP_067179785.1 | -
Methanol reversible transport via diffusion (periplasm) | Methanol [periplasm] ⇌ Methanol [cytosol] | several | - | none (spontaneous) | -
L-methionine transport via ABC system (periplasm) | ATP [cytosol] + H2O [cytosol] + L-Methionine [periplasm] → ADP [cytosol] + H+ [cytosol] + L-Methionine [cytosol] + Phosphate [cytosol] | several | - | WP_067179823.1 and WP_067179828.1 and WP_067186771.1 | -
Oxaloacetate transport via proton symport 2 H  periplasm | 2 H+ [periplasm] + Oxaloacetate [periplasm] → 2 H+ [cytosol] + Oxaloacetate [cytosol] | several | - | WP_067179785.1 | -
Orotate transport via proton symport (2 H) (periplasm) | 2 H+ [periplasm] + Orotate [periplasm] → 2 H+ [cytosol] + Orotate [cytosol] | several | - | WP_067179785.1 | -
Oxalate:Formate antiporter (periplasm) | Formate [cytosol] + Oxalate [periplasm] ⇌ Oxalate [cytosol] + Formate [periplasm] | several | - | - | -
Phosphatidate transport via ABC system (n-C12:0, periplasm) | ATP [cytosol] + H2O [cytosol] + 1,2-didodecanoyl-sn-glycerol 3-phosphate [cytosol] → ADP [cytosol] + H+ [cytosol] + Phosphate [cytosol] + 1,2-didodecanoyl-sn-glycerol 3-phosphate [periplasm] | several | - | WP_067113223.1 or WP_067180977.1 | -
Phosphatidate transport via ABC system (n-C14:0, periplasm) | ATP [cytosol] + H2O [cytosol] + 1,2-ditetradecanoyl-sn-glycerol 3-phosphate [cytosol] → ADP [cytosol] + H+ [cytosol] + Phosphate [cytosol] + 1,2-ditetradecanoyl-sn-glycerol 3-phosphate [periplasm] | several | - | WP_067113223.1 or WP_067180977.1 | -
Phosphatidate transport via ABC system (n-C14:1, periplasm) | ATP [cytosol] + H2O [cytosol] + 1,2-ditetradec-7-enoyl-sn-glycerol 3-phosphate [cytosol] → ADP [cytosol] + H+ [cytosol] + Phosphate [cytosol] + 1,2-ditetradec-7-enoyl-sn-glycerol 3-phosphate [periplasm] | several | - | WP_067113223.1 or WP_067180977.1 | -
Phosphatidate transport via ABC system (n-C16:0, periplasm) | ATP [cytosol] + H2O [cytosol] + 1,2-dihexadecanoyl-sn-glycerol 3-phosphate [cytosol] → ADP [cytosol] + H+ [cytosol] + Phosphate [cytosol] + 1,2-dihexadecanoyl-sn-glycerol 3-phosphate [periplasm] | several | - | WP_067113223.1 or WP_067180977.1 | -
Phosphatidate transport via ABC system (n-C16:1, periplasm) | ATP [cytosol] + H2O [cytosol] + 1,2-dihexadec-9-enoyl-sn-glycerol 3-phosphate [cytosol] → ADP [cytosol] + H+ [cytosol] + Phosphate [cytosol] + 1,2-dihexadec-9-enoyl-sn-glycerol 3-phosphate [periplasm] | several | - | WP_067113223.1 or WP_067180977.1 | -
Phosphatidate transport via ABC system (n-C18:0, periplasm) | ATP [cytosol] + H2O [cytosol] + 1,2-dioctadecanoyl-sn-glycerol 3-phosphate [cytosol] → ADP [cytosol] + H+ [cytosol] + Phosphate [cytosol] + 1,2-dioctadecanoyl-sn-glycerol 3-phosphate [periplasm] | several | - | WP_067113223.1 or WP_067180977.1 | -
Phosphatidate transport via ABC system (n-C18:1, periplasm) | ATP [cytosol] + H2O [cytosol] + 1,2-dioctadec-11-enoyl-sn-glycerol 3-phosphate [cytosol] → ADP [cytosol] + H+ [cytosol] + Phosphate [cytosol] + 1,2-dioctadec-11-enoyl-sn-glycerol 3-phosphate [periplasm] | several | - | WP_067113223.1 or WP_067180977.1 | -
Phosphatidylethanolamine transport via ABC system (n-C12:0, periplasm) | ATP [cytosol] + H2O [cytosol] + Phosphatidylethanolamine (didodecanoyl, n-C12:0) [cytosol] → ADP [cytosol] + H+ [cytosol] + Phosphate [cytosol] + Phosphatidylethanolamine (didodecanoyl, n-C12:0) [periplasm] | several | - | WP_067113223.1 or WP_067180977.1 | -
Phosphatidylethanolamine transport via ABC system (n-C14:0, periplasm) | ATP [cytosol] + H2O [cytosol] + Phosphatidylethanolamine (ditetradecanoyl, n-C14:0) [cytosol] → ADP [cytosol] + H+ [cytosol] + Phosphate [cytosol] + Phosphatidylethanolamine (ditetradecanoyl, n-C14:0) [periplasm] | several | - | WP_067113223.1 or WP_067180977.1 | -
Phosphatidylethanolamine transport via ABC system (n-C14:1, periplasm) | ATP [cytosol] + H2O [cytosol] + Phosphatidylethanolamine (ditetradec-7-enoyl, n-C14:1) [cytosol] → ADP [cytosol] + H+ [cytosol] + Phosphate [cytosol] + Phosphatidylethanolamine (ditetradec-7-enoyl, n-C14:1) [periplasm] | several | - | WP_067113223.1 or WP_067180977.1 | -
Phosphatidylethanolamine transport via ABC system (n-C16:0, periplasm) | ATP [cytosol] + H2O [cytosol] + Phosphatidylethanolamine (dihexadecanoyl, n-C16:0) [cytosol] → ADP [cytosol] + H+ [cytosol] + Phosphate [cytosol] + Phosphatidylethanolamine (dihexadecanoyl, n-C16:0) [periplasm] | several | - | WP_067113223.1 or WP_067180977.1 | -
Phosphatidylethanolamine transport via ABC system (n-C16:1, periplasm) | ATP [cytosol] + H2O [cytosol] + Phosphatidylethanolamine (dihexadec-9enoyl, n-C16:1) [cytosol] → ADP [cytosol] + H+ [cytosol] + Phosphate [cytosol] + Phosphatidylethanolamine (dihexadec-9enoyl, n-C16:1) [periplasm] | several | - | WP_067113223.1 or WP_067180977.1 | -
Phosphatidylethanolamine transport via ABC system (n-C18:0, periplasm) | ATP [cytosol] + H2O [cytosol] + Phosphatidylethanolamine (dioctadecanoyl, n-C18:0) [cytosol] → ADP [cytosol] + H+ [cytosol] + Phosphate [cytosol] + Phosphatidylethanolamine (dioctadecanoyl, n-C18:0) [periplasm] | several | - | WP_067113223.1 or WP_067180977.1 | -
Phosphatidylethanolamine transport via ABC system (n-C18:1, periplasm) | ATP [cytosol] + H2O [cytosol] + Phosphatidylethanolamine (dioctadec-11-enoyl, n-C18:1) [cytosol] → ADP [cytosol] + H+ [cytosol] + Phosphate [cytosol] + Phosphatidylethanolamine (dioctadec-11-enoyl, n-C18:1) [periplasm] | several | - | WP_067113223.1 or WP_067180977.1 | -
Phosphatidylglycerol transport via ABC system (n-C12:0, periplasm) | ATP [cytosol] + H2O [cytosol] + Phosphatidylglycerol (didodecanoyl, n-C12:0) [cytosol] → ADP [cytosol] + H+ [cytosol] + Phosphate [cytosol] + Phosphatidylglycerol (didodecanoyl, n-C12:0) [periplasm] | several | - | WP_067113223.1 or WP_067180977.1 | -
Phosphatidylglycerol transport via ABC system (n-C14:0, periplasm) | ATP [cytosol] + H2O [cytosol] + Phosphatidylglycerol (ditetradecanoyl, n-C14:0) [cytosol] → ADP [cytosol] + H+ [cytosol] + Phosphate [cytosol] + Phosphatidylglycerol (ditetradecanoyl, n-C14:0) [periplasm] | several | - | WP_067113223.1 or WP_067180977.1 | -
Phosphatidylglycerol transport via ABC system (n-C14:1, periplasm) | ATP [cytosol] + H2O [cytosol] + Phosphatidylglycerol (ditetradec-7-enoyl, n-C14:1) [cytosol] → ADP [cytosol] + H+ [cytosol] + Phosphate [cytosol] + Phosphatidylglycerol (ditetradec-7-enoyl, n-C14:1) [periplasm] | several | - | WP_067113223.1 or WP_067180977.1 | -
Phosphatidylglycerol transport via ABC system (n-C16:0, periplasm) | ATP [cytosol] + H2O [cytosol] + Phosphatidylglycerol (dihexadecanoyl, n-C16:0) [cytosol] → ADP [cytosol] + H+ [cytosol] + Phosphate [cytosol] + Phosphatidylglycerol (dihexadecanoyl, n-C16:0) [periplasm] | several | - | WP_067113223.1 or WP_067180977.1 | -
Phosphatidylglycerol transport via ABC system (n-C16:1, periplasm) | ATP [cytosol] + H2O [cytosol] + Phosphatidylglycerol (dihexadec-9-enoyl, n-C16:1) [cytosol] → ADP [cytosol] + H+ [cytosol] + Phosphate [cytosol] + Phosphatidylglycerol (dihexadec-9-enoyl, n-C16:1) [periplasm] | several | - | WP_067113223.1 or WP_067180977.1 | -
Phosphatidylglycerol transport via ABC system (n-C18:0, periplasm) | ATP [cytosol] + H2O [cytosol] + Phosphatidylglycerol (dioctadecanoyl, n-C18:0) [cytosol] → ADP [cytosol] + H+ [cytosol] + Phosphate [cytosol] + Phosphatidylglycerol (dioctadecanoyl, n-C18:0) [periplasm] | several | - | WP_067113223.1 or WP_067180977.1 | -
Phosphatidylglycerol transport via ABC system (n-C18:1, periplasm) | ATP [cytosol] + H2O [cytosol] + Phosphatidylglycerol (dioctadec-11-enoyl, n-C18:1) [cytosol] → ADP [cytosol] + H+ [cytosol] + Phosphate [cytosol] + Phosphatidylglycerol (dioctadec-11-enoyl, n-C18:1) [periplasm] | several | - | WP_067113223.1 or WP_067180977.1 | -
Phosphatidylglycerophosphate transport via ABC system (n-C12:0, periplasm) | ATP [cytosol] + H2O [cytosol] + Phosphatidylglycerophosphate (didodecanoyl, n-C12:0) [cytosol] → ADP [cytosol] + H+ [cytosol] + Phosphate [cytosol] + Phosphatidylglycerophosphate (didodecanoyl, n-C12:0) [periplasm] | several | - | WP_067113223.1 or WP_067180977.1 | -
Phosphatidylglycerophosphate transport via ABC system (n-C14:0, periplasm) | ATP [cytosol] + H2O [cytosol] + Phosphatidylglycerophosphate (ditetradecanoyl, n-C14:0) [cytosol] → ADP [cytosol] + H+ [cytosol] + Phosphate [cytosol] + Phosphatidylglycerophosphate (ditetradecanoyl, n-C14:0) [periplasm] | several | - | WP_067113223.1 or WP_067180977.1 | -
Phosphatidylglycerophosphate transport via ABC system (n-C14:1, periplasm) | ATP [cytosol] + H2O [cytosol] + Phosphatidylglycerophosphate (ditetradec-7-enoyl, n-C14:1) [cytosol] → ADP [cytosol] + H+ [cytosol] + Phosphate [cytosol] + Phosphatidylglycerophosphate (ditetradec-7-enoyl, n-C14:1) [periplasm] | several | - | WP_067113223.1 or WP_067180977.1 | -
Phosphatidylglycerophosphate transport via ABC system (n-C16:0, periplasm) | ATP [cytosol] + H2O [cytosol] + Phosphatidylglycerophosphate (dihexadecanoyl, n-C16:0) [cytosol] → ADP [cytosol] + H+ [cytosol] + Phosphate [cytosol] + Phosphatidylglycerophosphate (dihexadecanoyl, n-C16:0) [periplasm] | several | - | WP_067113223.1 or WP_067180977.1 | -
Phosphatidylglycerophosphate transport via ABC system (n-C16:1, periplasm) | ATP [cytosol] + H2O [cytosol] + Phosphatidylglycerophosphate (dihexadec-9-enoyl, n-C16:1) [cytosol] → ADP [cytosol] + H+ [cytosol] + Phosphate [cytosol] + Phosphatidylglycerophosphate (dihexadec-9-enoyl, n-C16:1) [periplasm] | several | - | WP_067113223.1 or WP_067180977.1 | -
Phosphatidylglycerophosphate transport via ABC system (n-C18:0, periplasm) | ATP [cytosol] + H2O [cytosol] + Phosphatidylglycerophosphate (dioctadecanoyl, n-C18:0) [cytosol] → ADP [cytosol] + H+ [cytosol] + Phosphate [cytosol] + Phosphatidylglycerophosphate (dioctadecanoyl, n-C18:0) [periplasm] | several | - | WP_067113223.1 or WP_067180977.1 | -
Phosphatidylglycerophosphate transport via ABC system (n-C18:1, periplasm) | ATP [cytosol] + H2O [cytosol] + Phosphatidylglycerophosphate (dioctadec-11-enoyl, n-C18:1) [cytosol] → ADP [cytosol] + H+ [cytosol] + Phosphate [cytosol] + Phosphatidylglycerophosphate (dioctadec-11-enoyl, n-C18:1) [periplasm] | several | - | WP_067113223.1 or WP_067180977.1 | -
Inorganic diphosphatase (one proton translocation) (periplasm) | H2O [cytosol] + Diphosphate [cytosol] → 2 Phosphate [cytosol] + H+ [periplasm] | several | 3.6.1.1 | WP_067182549.1 | -
Na+/Propionate symporter (periplasm) | Sodium [periplasm] + Propionate (n-C3:0) [periplasm] → Sodium [cytosol] + Propionate (n-C3:0) [cytosol] | several | - | - | -
L-proline transport via ABC system (periplasm) | ATP [cytosol] + H2O [cytosol] + L-Proline [periplasm] → ADP [cytosol] + H+ [cytosol] + Phosphate [cytosol] + L-Proline [cytosol] | several | - | WP_067179823.1 and WP_067179828.1 and WP_067186771.1 | -
L-proline reversible transport via proton symport (periplasm) | H+ [periplasm] + L-Proline [periplasm] ⇌ H+ [cytosol] + L-Proline [cytosol] | several | - | WP_067183865.1 or WP_067185899.1 | -
L-Prolinylglycine (Pro-Gly) transport via ABC system (periplasm) | ATP [cytosol] + H2O [cytosol] + L-Prolinylglycine [periplasm] → ADP [cytosol] + H+ [cytosol] + Phosphate [cytosol] + L-Prolinylglycine [cytosol] | several | - | - | -
Putrescine transport via ABC system (periplasm) | ATP [cytosol] + H2O [cytosol] + Putrescine [periplasm] → ADP [cytosol] + H+ [cytosol] + Phosphate [cytosol] + Putrescine [cytosol] | several | 3.6.3.31 | WP_067181394.1 and WP_067181399.1 and WP_082737094.1 and WP_082737426.1 | -
P XYLtpp | P-methyltoluene [periplasm] ⇌ P-methyltoluene [cytosol] | several | - | - | -
Salmochelin S4 transport via ABC system periplasm | ATP [cytosol] + H2O [cytosol] + Salmochelin-S4 [cytosol] → ADP [cytosol] + H+ [cytosol] + Phosphate [cytosol] + Salmochelin-S4 [periplasm] | several | - | - | -
Shikimate transport in via proton symport (periplasm) | H+ [periplasm] + Shikimate [periplasm] → H+ [cytosol] + Shikimate [cytosol] | several | - | WP_067180283.1 | -
UHBZ1t LPAREN pp RPAREN | H+ [periplasm] + 4-Hydroxybenzoate [periplasm] ⇌ 4-Hydroxybenzoate [cytosol] + H+ [cytosol] | several | - | WP_067182144.1 | -
L-valine transport via ABC system (periplasm) | ATP [cytosol] + H2O [cytosol] + L-Valine [periplasm] → ADP [cytosol] + H+ [cytosol] + Phosphate [cytosol] + L-Valine [cytosol] | several | - | WP_067179823.1 and WP_067179828.1 and WP_067186771.1 | -
Arsenate reversible transport via symport (periplasm) | H+ [periplasm] + Arsenate [periplasm] ⇌ Arsenate [cytosol] + H+ [cytosol] | several | - | WP_067181996.1 | -
Arsenate transporter via sodium antiport (periplasm) | Arsenate [cytosol] + Sodium [periplasm] → Sodium [cytosol] + Arsenate [periplasm] | several | - | WP_067186675.1 | -
D-carnitine outward transport (H+ antiport) | D-Carnitine [periplasm] + H+ [periplasm] ⇌ D-Carnitine [cytosol] + H+ [cytosol] | several | - | WP_067183865.1 | -
L-carnitine/D-carnitine antiporter (periplasm) | D-Carnitine [cytosol] + L-Carnitine [periplasm] → L-Carnitine [cytosol] + D-Carnitine [periplasm] | several | - | - | -
L-cysteine uptake via ABC system (periplasm) | ATP [cytosol] + H2O [cytosol] + L-Cysteine [periplasm] → ADP [cytosol] + L-Cysteine [cytosol] + H+ [cytosol] + Phosphate [cytosol] | several | 3.6.3.21 | - | -
L-cysteine export via facilitated transport | L-Cysteine [cytosol] → L-Cysteine [periplasm] | several | - | WP_082737117.1 | -
D-arabinose transport via proton symport (periplasm) | H+ [periplasm] + D Arabinose [periplasm] → H+ [cytosol] + D Arabinose [cytosol] | several | - | WP_067184940.1 | -
D-arabinose transport via proton antiport (periplasm) | H+ [periplasm] + D Arabinose [cytosol] → H+ [cytosol] + D Arabinose [periplasm] | several | - | - | -
Indole transport via proton symport, irreversible (periplasm) | H+ [cytosol] + Indole [cytosol] → H+ [periplasm] + Indole [periplasm] | several | - | WP_067186504.1 or (WP_067186504.1 and WP_067186506.1) or (WP_067186237.1 and WP_067186504.1 and WP_067186506.1) | -
Indole transport via proton symport, reversible (periplasm) | H+ [periplasm] + Indole [periplasm] ⇌ H+ [cytosol] + Indole [cytosol] | several | - | - | -
Melibiose transport in via symport (periplasm) | H+ [periplasm] + Melibiose [periplasm] → H+ [cytosol] + Melibiose [cytosol] | several | - | WP_082737260.1 | -
Melibiose transport in via antiport (periplasm) | Melibiose [cytosol] + H+ [periplasm] → H+ [cytosol] + Melibiose [periplasm] | several | - | - | -
Spermidine transport via ABC system (periplasm) | ATP [cytosol] + H2O [cytosol] + Spermidine [periplasm] → ADP [cytosol] + H+ [cytosol] + Phosphate [cytosol] + Spermidine [cytosol] | several | 3.6.3.31 | WP_067181394.1 and WP_067181399.1 and WP_082737094.1 and WP_082737426.1 | -
Spermidine transport out via proton antiport (periplasm) | Spermidine [cytosol] + H+ [periplasm] → H+ [cytosol] + Spermidine [periplasm] | several | - | WP_021244037.1 and WP_067181715.1 | -
Succinate transport via proton symport (2 H) (periplasm) | 2 H+ [periplasm] + Succinate [periplasm] → 2 H+ [cytosol] + Succinate [cytosol] | several | - | WP_067179785.1 | -
Succinate transport out via proton antiport (periplasm) | Succinate [cytosol] + H+ [periplasm] → H+ [cytosol] + Succinate [periplasm] | several | - | - | -

Subsystem: Transport, Inner Membrane